Organism: Rhodopseudomonas palustris HaA2. Proteins placed by automatic annotation (unreviewed entries).

Sub-pathway: (R)-pantoate from 3-methyl-2-oxobutanoate
Step 2 of 2: 2-dehydropantoate 2-reductase (EC 1.1.1.169). Genes: RPB_3888 (Q2IT79), RPB_3431 (Q2IUI3), RPB_0218 (Q2J3N1), RPB_0018 (Q2J480)
  (R)-pantoate + NADP(+) = 2-dehydropantoate + NADPH + H(+) [RHEA:16233]

Pathway: (R)-pantothenate biosynthesis (cofactor biosynthesis) in Rhodopseudomonas palustris HaA2.
